Pathway: Lipoic acid metabolism - Pseudolysobacter antarcticus
KEGG pathway xbc00785
Organism: Pseudolysobacter antarcticus (Prokaryotes > Bacteria > other Gammaproteobacteria > Pseudolysobacter)
Genes are placed on KEGG's reference pathway by orthology. The organism may not use every step.
Only part of this genome's gene assignments is listed here.
Class: Metabolism > Metabolism of cofactors and vitamins

Pyruvate oxidation, pyruvate => acetyl-CoA (module M00307, complete in this genome)
1. Pyruvate + Thiamin diphosphate => 2-(alpha-Hydroxyethyl)thiamine diphosphate. Pyruvate + Thiamin diphosphate <=> 2-(alpha-Hydroxyethyl)thiamine diphosphate + CO2 (R00014, EC 1.2.4.1). Catalysed by pyruvate dehydrogenase E1 component: aceE (ELE36_01780).
2. 2-(alpha-Hydroxyethyl)thiamine diphosphate + Enzyme N6-(lipoyl)lysine <=> [Dihydrolipoyllysine-residue acetyltransferase] S-acetyldihydrolipoyllysine + Thiamin diphosphate (R03270, EC 1.2.4.1). Catalysed by pyruvate dehydrogenase E1 component: aceE.
3. [Dihydrolipoyllysine-residue acetyltransferase] S-acetyldihydrolipoyllysine => Acetyl-CoA + Enzyme N6-(dihydrolipoyl)lysine. Acetyl-CoA + Enzyme N6-(dihydrolipoyl)lysine <=> CoA + [Dihydrolipoyllysine-residue acetyltransferase] S-acetyldihydrolipoyllysine (R02569, EC 2.3.1.12). Catalysed by pyruvate dehydrogenase E2 component (dihydrolipoyllysine-residue acetyltransferase): ELE36_17775.
Alternative to steps 1-3: Pyruvate => Acetyl-CoA. Pyruvate + CoA + NAD+ <=> Acetyl-CoA + CO2 + NADH + H+ (R00209, EC 1.2.1.104). Catalysed by pyruvate dehydrogenase E1 component: aceE; dihydrolipoyl dehydrogenase: lpdA (ELE36_08900), lpdA (ELE36_17770); pyruvate dehydrogenase E2 component (dihydrolipoyllysine-residue acetyltransferase): ELE36_17775.
4. Enzyme N6-(dihydrolipoyl)lysine <=> Enzyme N6-(lipoyl)lysine. Enzyme N6-(dihydrolipoyl)lysine + NAD+ <=> Enzyme N6-(lipoyl)lysine + NADH + H+ (R07618, EC 1.8.1.4). Catalysed by dihydrolipoyl dehydrogenase: lpdA.

Lipoic acid biosynthesis, plants and bacteria, octanoyl-ACP => dihydrolipoyl-E2/H (module M00881, complete in this genome)
1. Octanoyl-[acp] => [Lipoyl-carrier protein E2]-N6-octanoyl-L-lysine. Octanoyl-[acp] + Lipoyl-carrier protein E2 <=> [Lipoyl-carrier protein E2]-N6-octanoyl-L-lysine + Acyl-carrier protein (R12427, EC 2.3.1.181). Catalysed by lipoyl(octanoyl) transferase: lipB (ELE36_02165).
2. [Lipoyl-carrier protein E2]-N6-octanoyl-L-lysine => Enzyme N6-(dihydrolipoyl)lysine. [Lipoyl-carrier protein E2]-N6-octanoyl-L-lysine + [Fe-S] cluster scaffold protein carrying a [4Fe-4S]2+ cluster + 2 S-Adenosyl-L-methionine + 2 Reduced [2Fe-2S] ferredoxin + 8 H+ <=> Enzyme N6-(dihydrolipoyl)lysine + [Fe-S] cluster scaffold protein + 2 Hydrogen sulfide + 4 Fe2+ + 2 L-Methionine + 2 5'-Deoxyadenosine + 2 Oxidized [2Fe-2S] ferredoxin (R12423, EC 2.8.1.8). Catalysed by lipoyl synthase: lipA (ELE36_02160).
3. From the substrate of step 1: Octanoyl-[acp] => [Glycine cleavage system H]-N6-octanoyl-L-lysine. Octanoyl-[acp] + Glycine cleavage system H <=> [Glycine cleavage system H]-N6-octanoyl-L-lysine + Acyl-carrier protein (R12428, EC 2.3.1.181). Catalysed by lipoyl(octanoyl) transferase: lipB.
4. [Glycine cleavage system H]-N6-octanoyl-L-lysine => Dihydrolipoylprotein. [Glycine cleavage system H]-N6-octanoyl-L-lysine + [Fe-S] cluster scaffold protein carrying a [4Fe-4S]2+ cluster + 2 S-Adenosyl-L-methionine + 2 Reduced [2Fe-2S] ferredoxin + 8 H+ <=> Dihydrolipoylprotein + [Fe-S] cluster scaffold protein + 2 Hydrogen sulfide + 4 Fe2+ + 2 L-Methionine + 2 5'-Deoxyadenosine + 2 Oxidized [2Fe-2S] ferredoxin (R12424, EC 2.8.1.8). Catalysed by lipoyl synthase: lipA.

Glycine cleavage system (module M00621, complete in this genome)
1. Glycine + Lipoylprotein <=> [Protein]-S8-aminomethyldihydrolipoyllysine + CO2 (R03425, EC 1.4.4.2). Catalysed by glycine cleavage system P protein (glycine dehydrogenase) subunit 1: ELE36_03365; glycine cleavage system P protein (glycine dehydrogenase) subunit 2: ELE36_05770.
2. [Protein]-S8-aminomethyldihydrolipoyllysine + Tetrahydrofolate <=> Dihydrolipoylprotein + 5,10-Methylenetetrahydrofolate + Ammonia (R04125, EC 2.1.2.10). Catalysed by glycine cleavage system T protein (aminomethyltransferase): gcvT (ELE36_03355).
3. Dihydrolipoylprotein <=> Lipoylprotein. Dihydrolipoylprotein + NAD+ <=> Lipoylprotein + NADH + H+ (R03815, EC 1.8.1.4). Catalysed by dihydrolipoyl dehydrogenase: lpdA.
4. From the substrate of step 2: Glycine + Tetrahydrofolate => Ammonia + 5,10-Methylenetetrahydrofolate. Glycine + Tetrahydrofolate + NAD+ <=> 5,10-Methylenetetrahydrofolate + Ammonia + CO2 + NADH + H+ (R01221, EC 1.4.1.27). Catalysed by glycine cleavage system P protein (glycine dehydrogenase) subunit 1: ELE36_03365; glycine cleavage system P protein (glycine dehydrogenase) subunit 2: ELE36_05770; dihydrolipoyl dehydrogenase: lpdA; glycine cleavage system T protein (aminomethyltransferase): gcvT; glycine cleavage system H protein: gcvH (ELE36_03360).

Further reactions
Links Enzyme N6-(dihydrolipoyl)lysine + 2-Methylpropanoyl-CoA and [Dihydrolipoyllysine-residue (2-methylpropanoyl)transferase] S-(2-methylpropanoyl)dihydrolipoyllysine. 2-Methylpropanoyl-CoA + Enzyme N6-(dihydrolipoyl)lysine <=> CoA + [Dihydrolipoyllysine-residue (2-methylpropanoyl)transferase] S-(2-methylpropanoyl)dihydrolipoyllysine (R02662, EC 2.3.1.168). Catalysed by 2-oxoisovalerate dehydrogenase E2 component (dihydrolipoyl transacylase): ELE36_16735.
Links Enzyme N6-(dihydrolipoyl)lysine + (S)-2-Methylbutanoyl-CoA and [Dihydrolipoyllysine-residue (2-methylpropanoyl)transferase] S-(2-methylbutanoyl)dihydrolipoyllysine. (S)-2-Methylbutanoyl-CoA + Enzyme N6-(dihydrolipoyl)lysine <=> CoA + [Dihydrolipoyllysine-residue (2-methylpropanoyl)transferase] S-(2-methylbutanoyl)dihydrolipoyllysine (R03174, EC 2.3.1.168). Catalysed by 2-oxoisovalerate dehydrogenase E2 component (dihydrolipoyl transacylase): ELE36_16735.
Links Enzyme N6-(dihydrolipoyl)lysine + 3-Methylbutanoyl-CoA and [Dihydrolipoyllysine-residue (2-methylpropanoyl)transferase] S-(3-methylbutanoyl)dihydrolipoyllysine. 3-Methylbutanoyl-CoA + Enzyme N6-(dihydrolipoyl)lysine <=> CoA + [Dihydrolipoyllysine-residue (2-methylpropanoyl)transferase] S-(3-methylbutanoyl)dihydrolipoyllysine (R04097, EC 2.3.1.168). Catalysed by 2-oxoisovalerate dehydrogenase E2 component (dihydrolipoyl transacylase): ELE36_16735.
2-Oxoglutarate + Thiamin diphosphate => 3-Carboxy-1-hydroxypropyl-ThPP. 2-Oxoglutarate + Thiamin diphosphate <=> 3-Carboxy-1-hydroxypropyl-ThPP + CO2 (R00621, EC 1.2.4.2). Catalysed by 2-oxoglutarate dehydrogenase E1 component: ELE36_08910.
3-Carboxy-1-hydroxypropyl-ThPP + Enzyme N6-(lipoyl)lysine <=> [Dihydrolipoyllysine-residue succinyltransferase] S-succinyldihydrolipoyllysine + Thiamin diphosphate (R03316, EC 1.2.4.2). Catalysed by 2-oxoglutarate dehydrogenase E1 component: ELE36_08910.
Links Thiamin diphosphate + 3-Methyl-2-oxobutanoic acid and 2-Methyl-1-hydroxypropyl-ThPP. 3-Methyl-2-oxobutanoic acid + Thiamin diphosphate <=> 2-Methyl-1-hydroxypropyl-ThPP + CO2 (R07599, EC 1.2.4.4). Catalysed by 2-oxoisovalerate dehydrogenase E1 component subunit alpha: pdhA (ELE36_16725); 2-oxoisovalerate dehydrogenase E1 component subunit beta: ELE36_16730; 2-oxoisovalerate dehydrogenase E1 component: ELE36_13610.
Links 2-Methyl-1-hydroxypropyl-ThPP + Enzyme N6-(lipoyl)lysine and Thiamin diphosphate + [Dihydrolipoyllysine-residue (2-methylpropanoyl)transferase] S-(2-methylpropanoyl)dihydrolipoyllysine. 2-Methyl-1-hydroxypropyl-ThPP + Enzyme N6-(lipoyl)lysine <=> [Dihydrolipoyllysine-residue (2-methylpropanoyl)transferase] S-(2-methylpropanoyl)dihydrolipoyllysine + Thiamin diphosphate (R07600, EC 1.2.4.4). Catalysed by 2-oxoisovalerate dehydrogenase E1 component subunit alpha: pdhA; 2-oxoisovalerate dehydrogenase E1 component subunit beta: ELE36_16730; 2-oxoisovalerate dehydrogenase E1 component: ELE36_13610.
Links Thiamin diphosphate + 4-Methyl-2-oxopentanoate and 3-Methyl-1-hydroxybutyl-ThPP. 4-Methyl-2-oxopentanoate + Thiamin diphosphate <=> 3-Methyl-1-hydroxybutyl-ThPP + CO2 (R07601, EC 1.2.4.4). Catalysed by 2-oxoisovalerate dehydrogenase E1 component subunit alpha: pdhA; 2-oxoisovalerate dehydrogenase E1 component subunit beta: ELE36_16730; 2-oxoisovalerate dehydrogenase E1 component: ELE36_13610.
Links 3-Methyl-1-hydroxybutyl-ThPP + Enzyme N6-(lipoyl)lysine and Thiamin diphosphate + [Dihydrolipoyllysine-residue (2-methylpropanoyl)transferase] S-(3-methylbutanoyl)dihydrolipoyllysine. 3-Methyl-1-hydroxybutyl-ThPP + Enzyme N6-(lipoyl)lysine <=> [Dihydrolipoyllysine-residue (2-methylpropanoyl)transferase] S-(3-methylbutanoyl)dihydrolipoyllysine + Thiamin diphosphate (R07602, EC 1.2.4.4). Catalysed by 2-oxoisovalerate dehydrogenase E1 component subunit alpha: pdhA; 2-oxoisovalerate dehydrogenase E1 component subunit beta: ELE36_16730; 2-oxoisovalerate dehydrogenase E1 component: ELE36_13610.
Links Thiamin diphosphate + (S)-3-Methyl-2-oxopentanoic acid and 2-Methyl-1-hydroxybutyl-ThPP. (S)-3-Methyl-2-oxopentanoic acid + Thiamin diphosphate <=> 2-Methyl-1-hydroxybutyl-ThPP + CO2 (R07603, EC 1.2.4.4). Catalysed by 2-oxoisovalerate dehydrogenase E1 component subunit alpha: pdhA; 2-oxoisovalerate dehydrogenase E1 component subunit beta: ELE36_16730; 2-oxoisovalerate dehydrogenase E1 component: ELE36_13610.
Links 2-Methyl-1-hydroxybutyl-ThPP + Enzyme N6-(lipoyl)lysine and Thiamin diphosphate + [Dihydrolipoyllysine-residue (2-methylpropanoyl)transferase] S-(2-methylbutanoyl)dihydrolipoyllysine. 2-Methyl-1-hydroxybutyl-ThPP + Enzyme N6-(lipoyl)lysine <=> [Dihydrolipoyllysine-residue (2-methylpropanoyl)transferase] S-(2-methylbutanoyl)dihydrolipoyllysine + Thiamin diphosphate (R07604, EC 1.2.4.4). Catalysed by 2-oxoisovalerate dehydrogenase E1 component subunit alpha: pdhA; 2-oxoisovalerate dehydrogenase E1 component subunit beta: ELE36_16730; 2-oxoisovalerate dehydrogenase E1 component: ELE36_13610.
[Dihydrolipoyllysine-residue succinyltransferase] S-glutaryldihydrolipoyllysine => Enzyme N6-(dihydrolipoyl)lysine + Glutaryl-CoA. Glutaryl-CoA + Enzyme N6-(dihydrolipoyl)lysine <=> CoA + [Dihydrolipoyllysine-residue succinyltransferase] S-glutaryldihydrolipoyllysine (R02571, EC 2.3.1.61). Catalysed by 2-oxoglutarate dehydrogenase E2 component (dihydrolipoamide succinyltransferase): odhB (ELE36_08905).
[Dihydrolipoyllysine-residue succinyltransferase] S-succinyldihydrolipoyllysine => Succinyl-CoA + Enzyme N6-(dihydrolipoyl)lysine. Succinyl-CoA + Enzyme N6-(dihydrolipoyl)lysine <=> CoA + [Dihydrolipoyllysine-residue succinyltransferase] S-succinyldihydrolipoyllysine (R02570, EC 2.3.1.61). Catalysed by 2-oxoglutarate dehydrogenase E2 component (dihydrolipoamide succinyltransferase): odhB.

Modules complete in this genome
Glycine cleavage system (M00621)
Pyruvate oxidation, pyruvate => acetyl-CoA (M00307)
Lipoic acid biosynthesis, plants and bacteria, octanoyl-ACP => dihydrolipoyl-E2/H (M00881)
